One subsystem of EMBL GEMs Bradyrhizobium erythrophlei GAS242, a genome-scale metabolic model of Bradyrhizobium erythrophlei GAS242: 6 reactions and 6 genes.
The model file names no subsystems; reactions are grouped by the subsystem or pathway that their identifiers have in BiGG, VMH, KEGG or MetaCyc, so a group may be only a fragment of its pathway.

- 3-(4-Hydroxyphenyl)pyruvate + O2 → CO2 + Homogentisate in the cytosol. 4 Hydroxyphenylpyruvateoxygen oxidoreductase (EC 1.13.11.27), encoded by WP_079566146.1.
- O2 + Homogentisate → H+ + 4 Maleylacetoacetate in the cytosol. Homogentisateoxygen 1 2 oxidoreductase  decyclizing (EC 1.13.11.5), encoded by WP_079573238.1.
- 4 Maleylacetoacetate → 4 Fumarylacetoacetate in the cytosol. Maleylacetoacetate isomerase (EC 5.2.1.2), encoded by WP_079565447.1.
- H2O + 4 Fumarylacetoacetate → Acetoacetate + Fumarate + H+ in the cytosol. Fumarylacetoacetase (EC 3.7.1.2), encoded by WP_079566143.1.
- 2-Hydroxyhepta-2-4-dienedioate ⇌ 2-Oxohept-3-ene-1,7-dioate in the cytosol. 2-hydroxyhepta-2,4-diene-1,7-dioate isomerase, encoded by WP_079566896.1.
- H2O + 2-Oxohept-3-ene-1,7-dioate → 2,4-Dihydroxyhept-2-enedioate in the cytosol. 2-oxo-hept-3-ene-1,7-dioate hydratase (EC 4.2.1.-), encoded by WP_079567920.1.

Subsystem: Tyrosine metabolism